MapMan bin: Carbohydrate metabolism > nucleotide sugar biosynthesis > UDP-D-glucuronic acid biosynthesis > UDP-D-glucose 6-dehydrogenase
Species: Lotus japonicus
Database: MapMan bin assignment (PLAZA 5.0)
Identifier: 3.13.3.1
Parent bin: Carbohydrate metabolism > nucleotide sugar biosynthesis > UDP-D-glucuronic acid biosynthesis

Genes assigned to this bin (4):
- Lj1g0018471
- Lj2g0016006
- Lj2g0016228
- Lj4g0024140
